FAD biosynthesis in Chryseobacterium luteum

Class: Cofactor biosynthesis. Proteins placed by automatic annotation (unreviewed entries).

Sub-pathway: FAD from FMN
Step 1 of 1: FAD synthase (EC 2.7.7.2); riboflavin kinase (EC 2.7.1.26). Genes: IX38_17460 (A0A085ZB10)
  FMN + ATP + H(+) = FAD + diphosphate [RHEA:17237]
  riboflavin + ATP = FMN + ADP + H(+) [RHEA:14357]
